Predicted complex BACH2-MAFF-MAFG-MAFK and others
Organism: Homo sapiens
Complex Portal accession: CPX-21254

Components:
1. MAFG (Transcription factor MafG, UniProt O15525)
2. MAFK (Transcription factor MafK, UniProt O60675)
3. NFE2L1 (Endoplasmic reticulum membrane sensor NFE2L1, UniProt Q14494)
4. NFE2L2 (Nuclear factor erythroid 2-related factor 2, UniProt Q16236)
5. BACH2 (Transcription regulator protein BACH2, UniProt Q9BYV9)
6. MAFF (Transcription factor MafF, UniProt Q9ULX9)
7. NFE2L3 (Nuclear factor erythroid 2-related factor 3, UniProt Q9Y4A8)

hu.MAP: huMAP3_04493.1
Evidence: machine learning method evidence used in automatic assertion (ECO:0008004)